Organism: Neolewinella marina. Proteins placed by automatic annotation (unreviewed entries).

Sub-pathway: sirohydrochlorin from precorrin-2
Step 1 of 1: precorrin-2 dehydrogenase (EC 1.3.1.76). Genes: CGL56_07275 (A0A2G0CH49)
  precorrin-2 + NAD(+) = sirohydrochlorin + NADH + 2 H(+) [RHEA:15613]

Pathway: siroheme biosynthesis (porphyrin-containing compound metabolism) in Neolewinella marina.
